A KEGG organism pathway
Organism: Bos taurus (cow) (Eukaryotes > Animals > Mammals > Artiodactyla)
The steps and any description are KEGG's general ones. This genome's genes are matched to them by orthology.

Reactions
- L-Tyrosine => L-Tyrosyl-tRNA(Tyr). ATP + L-Tyrosine + tRNA(Tyr) <=> AMP + Diphosphate + L-Tyrosyl-tRNA(Tyr) (R02918, EC 6.1.1.1). Catalysed by tyrosyl-tRNA synthetase: YARS1 (281581), YARS2 (536956).
- L-Alanine => L-Alanyl-tRNA. ATP + L-Alanine + tRNA(Ala) <=> AMP + Diphosphate + L-Alanyl-tRNA (R03038, EC 6.1.1.7). Catalysed by alanyl-tRNA synthetase: AARS1 (510933), AARS2 (786099).
- L-Arginine => L-Arginyl-tRNA(Arg). ATP + L-Arginine + tRNA(Arg) <=> AMP + Diphosphate + L-Arginyl-tRNA(Arg) (R03646, EC 6.1.1.19). Catalysed by arginyl-tRNA synthetase: RARS1 (506305), RARS2 (525894).
- L-Asparagine => L-Asparaginyl-tRNA(Asn). ATP + L-Asparagine + tRNA(Asn) <=> AMP + Diphosphate + L-Asparaginyl-tRNA(Asn) (R03648, EC 6.1.1.22). Catalysed by asparaginyl-tRNA synthetase: NARS2 (504824), 511683, NARS1 (616033).
- L-Asparaginyl-tRNA(Asn) => L-Aspartyl-tRNA(Asn). L-Asparaginyl-tRNA(Asn) + L-Glutamate + Orthophosphate + ADP <=> L-Aspartyl-tRNA(Asn) + L-Glutamine + ATP + H2O (R04212, EC 6.3.5.6). Catalysed by aspartyl-tRNA(Asn)/glutamyl-tRNA(Gln) amidotransferase subunit A: QRSL1 (532822); aspartyl-tRNA(Asn)/glutamyl-tRNA(Gln) amidotransferase subunit B: GATB (533058); aspartyl-tRNA(Asn)/glutamyl-tRNA(Gln) amidotransferase subunit C: GATC (615845).
- L-Cysteine => L-Cysteinyl-tRNA(Cys). ATP + L-Cysteine + tRNA(Cys) <=> AMP + Diphosphate + L-Cysteinyl-tRNA(Cys) (R03650, EC 6.1.1.16). Catalysed by cysteinyl-tRNA synthetase: CARS2 (506598), CARS1 (515715).
- L-Glutamine => Glutaminyl-tRNA. ATP + L-Glutamine + tRNA(Gln) <=> AMP + Diphosphate + Glutaminyl-tRNA (R03652, EC 6.1.1.18). Catalysed by glutaminyl-tRNA synthetase: QARS1 (514586).
- Glutaminyl-tRNA => L-Glutamyl-tRNA(Gln). Glutaminyl-tRNA + L-Glutamate + Orthophosphate + ADP <=> L-Glutamyl-tRNA(Gln) + L-Glutamine + ATP + H2O (R03905, EC 6.3.5.7). Catalysed by aspartyl-tRNA(Asn)/glutamyl-tRNA(Gln) amidotransferase subunit A: QRSL1; aspartyl-tRNA(Asn)/glutamyl-tRNA(Gln) amidotransferase subunit B: GATB; aspartyl-tRNA(Asn)/glutamyl-tRNA(Gln) amidotransferase subunit C: GATC.
- Glycine => Glycyl-tRNA(Gly). ATP + Glycine + tRNA(Gly) <=> AMP + Diphosphate + Glycyl-tRNA(Gly) (R03654, EC 6.1.1.14). Catalysed by glycyl-tRNA synthetase: GARS1 (408010).
- L-Histidine => L-Histidyl-tRNA(His). ATP + L-Histidine + tRNA(His) <=> AMP + Diphosphate + L-Histidyl-tRNA(His) (R03655, EC 6.1.1.21). Catalysed by histidyl-tRNA synthetase: HARS1 (510937), HARS2 (615182).
- L-Isoleucine => L-Isoleucyl-tRNA(Ile). ATP + L-Isoleucine + tRNA(Ile) <=> AMP + Diphosphate + L-Isoleucyl-tRNA(Ile) (R03656, EC 6.1.1.5). Catalysed by isoleucyl-tRNA synthetase: IARS1 (509885), IARS2 (533057).
- L-Leucine => L-Leucyl-tRNA. ATP + L-Leucine + tRNA(Leu) <=> AMP + Diphosphate + L-Leucyl-tRNA (R03657, EC 6.1.1.4). Catalysed by leucyl-tRNA synthetase: LARS2 (504609), LARS1 (509429).
- L-Lysine => L-Lysyl-tRNA. ATP + L-Lysine + tRNA(Lys) <=> AMP + Diphosphate + L-Lysyl-tRNA (R03658, EC 6.1.1.6). Catalysed by lysyl-tRNA synthetase, class II: KARS1 (509624).
- L-Methionine => L-Methionyl-tRNA. ATP + L-Methionine + tRNA(Met) <=> AMP + Diphosphate + L-Methionyl-tRNA (R03659, EC 6.1.1.10). Catalysed by methionyl-tRNA synthetase: MARS1 (512531), MARS2 (514726).
- L-Methionyl-tRNA + 10-Formyltetrahydrofolate <=> Tetrahydrofolate + N-Formylmethionyl-tRNA (R03940, EC 2.1.2.9). Catalysed by methionyl-tRNA formyltransferase: MTFMT (286855).
- L-Phenylalanine => L-Phenylalanyl-tRNA(Phe). ATP + L-Phenylalanine + tRNA(Phe) <=> AMP + Diphosphate + L-Phenylalanyl-tRNA(Phe) (R03660, EC 6.1.1.20). Catalysed by phenylalanyl-tRNA synthetase alpha chain: FARS2 (505390), FARSA (522024); phenylalanyl-tRNA synthetase beta chain: 509118, FARSB (788792).
- L-Proline => L-Prolyl-tRNA(Pro). ATP + L-Proline + tRNA(Pro) <=> AMP + Diphosphate + L-Prolyl-tRNA(Pro) (R03661, EC 6.1.1.15). Catalysed by prolyl-tRNA synthetase: PARS2 (508907); bifunctional glutamyl/prolyl-tRNA synthetase: EPRS1 (538357).
- L-Serine => L-Seryl-tRNA(Ser). ATP + L-Serine + tRNA(Ser) <=> AMP + Diphosphate + L-Seryl-tRNA(Ser) (R03662, EC 6.1.1.11). Catalysed by seryl-tRNA synthetase: SARS1 (281476), SARS2 (282060).
- L-Threonine => L-Threonyl-tRNA(Thr). ATP + L-Threonine + tRNA(Thr) <=> AMP + Diphosphate + L-Threonyl-tRNA(Thr) (R03663, EC 6.1.1.3). Catalysed by threonyl-tRNA synthetase: TARS1 (510075), TARS2 (511740), TARS3 (525350).
- L-Tryptophan => L-Tryptophanyl-tRNA(Trp). ATP + L-Tryptophan + tRNA(Trp) <=> AMP + Diphosphate + L-Tryptophanyl-tRNA(Trp) (R03664, EC 6.1.1.2). Catalysed by tryptophanyl-tRNA synthetase: WARS1 (281576), WARS2 (532903).
- L-Valine => L-Valyl-tRNA(Val). ATP + L-Valine + tRNA(Val) <=> AMP + Diphosphate + L-Valyl-tRNA(Val) (R03665, EC 6.1.1.9). Catalysed by valyl-tRNA synthetase: VARS2 (100847824), VARS1 (505556).
- L-Aspartate => L-Aspartyl-tRNA(Asp). tRNA(Asp) + L-Aspartate + ATP <=> L-Aspartyl-tRNA(Asp) + Diphosphate + AMP (R05577, EC 6.1.1.12). Catalysed by aspartyl-tRNA synthetase: DARS2 (538772); aspartyl-tRNA synthetase: DARS1 (510162).
- L-Glutamate => L-Glutamyl-tRNA(Glu). tRNA(Glu) + L-Glutamate + ATP <=> L-Glutamyl-tRNA(Glu) + Diphosphate + AMP (R05578, EC 6.1.1.17). Catalysed by glutamyl-tRNA synthetase: EARS2 (100300732); bifunctional glutamyl/prolyl-tRNA synthetase: EPRS1.
- L-Serine => L-Seryl-tRNA(Sec). ATP + L-Serine + tRNA(Sec) <=> AMP + Diphosphate + L-Seryl-tRNA(Sec) (R08218, EC 6.1.1.11). Catalysed by seryl-tRNA synthetase: SARS1, SARS2.
- L-Seryl-tRNA(Sec) => O-Phosphoseryl-tRNA(Sec). L-Seryl-tRNA(Sec) + ATP <=> O-Phosphoseryl-tRNA(Sec) + ADP (R08223, EC 2.7.1.164). Catalysed by O-phosphoseryl-tRNA(Sec) kinase: PSTK (511744).
- O-Phosphoseryl-tRNA(Sec) => L-Selenocysteinyl-tRNA(Sec). O-Phosphoseryl-tRNA(Sec) + Selenophosphoric acid + H2O <=> L-Selenocysteinyl-tRNA(Sec) + 2 Orthophosphate (R08224, EC 2.9.1.2). Catalysed by O-phospho-L-seryl-tRNASec:L-selenocysteinyl-tRNA synthase: SEPSECS (518874).

Other genes on the map
- KEH36_t08 (64986892): tRNA-Ala [K14218]
- KEH36_t16 (64986881): tRNA-Arg [K14219]
- KEH36_t09 (64986893): tRNA-Asn [K14220]
- KEH36_t13 (64986896): tRNA-Asp [K14221]
- KEH36_t10 (64986894): tRNA-Cys [K14222]
- KEH36_t05 (64986890): tRNA-Gln [K14223]
- KEH36_t20 (64986883): tRNA-Glu [K14224]
- KEH36_t15 (64986880): tRNA-Gly [K14225]
- KEH36_t17 (64986882): tRNA-His [K14226]
- KEH36_t04 (64986876): tRNA-Ile [K14227]
- KEH36_t03 (64986889): tRNA-Leu [K14228]
- KEH36_t19 (64986898): tRNA-Leu [K14228]
- KEH36_t14 (64986879): tRNA-Lys [K14229]
- KEH36_t06 (64986891): tRNA-Met [K14230]
- KEH36_t01 (64986885): tRNA-Phe [K14231]
- KEH36_t22 (64986899): tRNA-Pro [K14232]
- KEH36_t12 (64986878): tRNA-Ser [K14233]
- KEH36_t18 (64986897): tRNA-Ser [K14233]
- KEH36_t21 (64986884): tRNA-Thr [K14234]
- KEH36_t07 (64986877): tRNA-Trp [K14235]
- KEH36_t11 (64986895): tRNA-Tyr [K14236]
- KEH36_t02 (64986887): tRNA-Val [K14237]

This pathway is Aminoacyl-tRNA biosynthesis - Bos taurus (cow).
KEGG pathway bta00970
Class: Genetic Information Processing > Translation
